Gut microbiome atlas model msp_1229: Drug metabolism - other enzymes
Organism: Bacteroides ilei (metagenomic species pangenome msp_1229)
11 reactions.
The model file names no subsystems; reactions are grouped by the subsystem or pathway that their identifiers have in BiGG, VMH, KEGG or MetaCyc, so a group may be only a fragment of its pathway.

reaction | equation | compartment | EC | gene rule | PMID
5'-deoxy-5-fluorocytidine aminohydrolase | NH3 + Doxifluridine => H2O + H+ + 5'-Deoxy-5-fluorocytidine | cytosol | 3.5.4.5 | - | -
5-fluorouridine:phosphate alpha-D-ribosyltransferase | Ribose 1-phosphate + 5-FU <=> Phosphate + H+ + 5-Fluorouridine | cytosol | 2.4.2.3 | - | -
ATP:5-fluorouridine 5'-phosphotransferase | ATP + 5-Fluorouridine <=> ADP + 5-Fluorouridine monophosphate | cytosol | 2.7.1.48 | - | -
5-fluorouridine monophosphate:diphosphate | PRPP + 5-FU => PPi + 5-Fluorouridine monophosphate | cytosol | 2.4.2.10 | - | -
ATP:5-fluorodeoxyuridine 5'-phosphotransferase | ATP + Floxuridine => ADP + 5-Fluorodeoxyuridine monophosphate | cytosol | 2.7.1.21 | - | -
6-thioinosine 5'-monophosphate:diphosphate | PRPP + Mercaptopurine <=> PPi + 6-Thioinosine 5'-monophosphate | cytosol | 2.4.2.8 | - | -
6-thioinosine 5'-monophosphate:NAD+ oxidoreductase | H2O + NAD + 6-Thioinosine 5'-monophosphate <=> NADH + H+ + 6-Thioxanthine 5'-monophosphate | cytosol | 1.1.1.205 | - | -
6-methylthiopurine 5'-monophosphate ribonucleotide:diphosphate | PRPP + 6-Methylmercaptopurine => PPi + 6-Methylthioinosine-5'-monophosphate | cytosol | 2.4.2.8 | - | -
6-thioguanosine monophosphate:diphosphate | PRPP + Thioguanine <=> PPi + 6-Thioguanosine monophosphate | cytosol | 2.4.2.8 | - | -
6-thioxanthine 5'-monophosphate:L-glutamine amido-ligase | PPi + AMP + L-Glutamate + H+ + 6-Thioguanosine monophosphate => H2O + ATP + L-Glutamine + 6-Thioxanthine 5'-monophosphate | cytosol | 6.3.5.2 | - | -
SN38 glucuronide glucuronosohydrolase | H2O + SN-38G => Glucuronate + SN-38 | cytosol | 3.2.1.31 | - | -